Organism: Vibrio algicola. Proteins placed by automatic annotation (unreviewed entries).

Sub-pathway: chorismate from D-erythrose 4-phosphate and phosphoenolpyruvate
Step 1 of 7: 3-deoxy-7-phosphoheptulonate synthase (EC 2.5.1.54). Genes: GFB47_08995 (A0A5Q0TFA1), GFB47_06060 (A0A5Q0TGF7), aroG (GFB47_14210, A0A5Q0THC6)
  D-erythrose 4-phosphate + phosphoenolpyruvate + H2O = 7-phospho-2-dehydro-3-deoxy-D-arabino-heptonate + phosphate [RHEA:14717]
Step 2 of 7: 3-dehydroquinate synthase (EC 4.2.3.4). Genes: aroB (GFB47_01130, A0A5Q0TB96)
  7-phospho-2-dehydro-3-deoxy-D-arabino-heptonate = 3-dehydroquinate + phosphate [RHEA:21968]
Step 3 of 7: 3-dehydroquinate dehydratase (EC 4.2.1.10). Genes: aroQ (GFB47_00685, A0A5Q0TIF0)
  3-dehydroquinate = 3-dehydroshikimate + H2O [RHEA:21096]
Step 4 of 7: shikimate dehydrogenase (NADP(+)) (EC 1.1.1.25). Genes: aroE (GFB47_11260, A0A5Q0TFJ8)
  shikimate + NADP(+) = 3-dehydroshikimate + NADPH + H(+) [RHEA:17737]
Step 5 of 7: shikimate kinase (EC 2.7.1.71). Genes: aroK (GFB47_01125, A0A5Q0TGD8)
  shikimate + ATP = 3-phosphoshikimate + ADP + H(+) [RHEA:13121]
Step 6 of 7: 3-phosphoshikimate 1-carboxyvinyltransferase (EC 2.5.1.19). Genes: aroA (GFB47_04905, A0A5Q0TCA3)
  3-phosphoshikimate + phosphoenolpyruvate = 5-O-(1-carboxyvinyl)-3-phosphoshikimate + phosphate [RHEA:21256]
Step 7 of 7: chorismate synthase (EC 4.2.3.5). Genes: aroC (GFB47_03650, A0A5Q0TBU0)
  5-O-(1-carboxyvinyl)-3-phosphoshikimate = chorismate + phosphate [RHEA:21020]

Pathway: chorismate biosynthesis (metabolic intermediate biosynthesis) in Vibrio algicola.
